EMBL GEMs Chryseobacterium molle DSM 18016: Glycerophospholipid metabolism
Organism: Chryseobacterium molle DSM 18016
71 reactions and 8 genes.
The model file names no subsystems; reactions are grouped by the subsystem or pathway that their identifiers have in BiGG, VMH, KEGG or MetaCyc, so a group may be only a fragment of its pathway.

- 2-Acyl-sn-glycero-3-phosphoglycerol (n-C12:0) + ATP + Dodecanoate (n-C12:0) → AMP + Phosphatidylglycerol (didodecanoyl, n-C12:0) + Diphosphate in the cytosol. 2-acyl-glycerophospho-glycerol acyltransferase (n-C12:0), no gene assigned.
- 2-Acyl-sn-glycero-3-phosphoglycerol (n-C16:0) + ATP + Hexadecanoate (n-C16:0) → AMP + Phosphatidylglycerol (dihexadecanoyl, n-C16:0) + Diphosphate in the cytosol. 2-acyl-glycerophospho-glycerol acyltransferase (n-C16:0), no gene assigned.
- 1,2-Diacyl-sn-glycerol (dihexadec-9-enoyl, n-C16:1) + ATP → ADP + H+ + 1,2-dihexadec-9-enoyl-sn-glycerol 3-phosphate in the cytosol. Diacylglycerol kinase (n-C16:1), no gene assigned.
- CTP + H+ + 1,2-dihexadec-9-enoyl-sn-glycerol 3-phosphate → CDP-1,2-dihexadec-9-enoylglycerol + Diphosphate in the cytosol. CDP-diacylglycerol synthetase (n-C16:1) (EC 2.7.7.41), encoded by WP_072996215.1 or WP_072997347.1.
- CDP-1,2-dihexadec-9-enoylglycerol + Glycerol 3-phosphate → CMP + H+ + Phosphatidylglycerophosphate (dihexadec-9-enoyl, n-C16:1) in the cytosol. Phosphatidylglycerol synthase (n-C16:1) (EC 2.7.8.5), no gene assigned.
- CDP-1,2-dihexadec-9-enoylglycerol + L-Serine → CMP + H+ + Phosphatidylserine (dihexadec-9-enoyl, n-C16:1) in the cytosol. Phosphatidylserine syntase (n-C16:1) (EC 2.7.8.8), encoded by WP_072997888.1.
- H+ + Phosphatidylserine (dihexadec-9-enoyl, n-C16:1) → CO2 + Phosphatidylethanolamine (dihexadec-9enoyl, n-C16:1) in the cytosol. Phosphatidylserine decarboxylase (n-C16:1) (EC 4.1.1.65), encoded by WP_072997348.1.
- 1,2-Diacyl-sn-glycerol (dioctadec-11-enoyl, n-C18:1) + ATP → ADP + H+ + 1,2-dioctadec-11-enoyl-sn-glycerol 3-phosphate in the cytosol. Diacylglycerol kinase (n-C18:1), no gene assigned.
- CTP + H+ + 1,2-dioctadec-11-enoyl-sn-glycerol 3-phosphate → CDP-1,2-dioctadec-11-enoylglycerol + Diphosphate in the cytosol. CDP-diacylglycerol synthetase (n-C18:1) (EC 2.7.7.41), encoded by WP_072996215.1 or WP_072997347.1.
- CDP-1,2-dioctadec-11-enoylglycerol + Glycerol 3-phosphate → CMP + H+ + Phosphatidylglycerophosphate (dioctadec-11-enoyl, n-C18:1) in the cytosol. Phosphatidylglycerol synthase (n-C18:1) (EC 2.7.8.5), no gene assigned.
- CDP-1,2-dioctadec-11-enoylglycerol + L-Serine → CMP + H+ + Phosphatidylserine (dioctadec-11-enoyl, n-C18:1) in the cytosol. Phosphatidylserine syntase (n-C18:1) (EC 2.7.8.8), encoded by WP_072997888.1.
- H+ + Phosphatidylserine (dioctadec-11-enoyl, n-C18:1) → CO2 + Phosphatidylethanolamine (dioctadec-11-enoyl, n-C18:1) in the cytosol. Phosphatidylserine decarboxylase (n-C18:1) (EC 4.1.1.65), encoded by WP_072997348.1.
- 2-Acyl-sn-glycero-3-phosphoethanolamine (n-C14:0) + H2O → Sn-Glycero-3-phosphoethanolamine + H+ + Tetradecanoate (n-C14:0) in the cytosol. Lysophospholipase L2 (2-acylglycerophosphoethanolamine, n-C14:0), no gene assigned.
- Sn-Glycero-3-phosphoethanolamine + H2O → Ethanolamine + Glycerol 3-phosphate + H+ in the cytosol. Glycerophosphodiester phosphodiesterase (Glycerophosphoethanolamine) (EC 3.1.4.46), encoded by WP_072998381.1.
- Dodecanoyl-ACP (n-C12:0ACP) + Glycerol 3-phosphate → 1-dodecanoyl-sn-glycerol 3-phosphate + Acyl carrier protein in the cytosol. Glycerol-3-phosphate acyltransferase (C12:0) (EC 2.3.1.15), no gene assigned.
- 1-dodecanoyl-sn-glycerol 3-phosphate + Dodecanoyl-ACP (n-C12:0ACP) → Acyl carrier protein + 1,2-didodecanoyl-sn-glycerol 3-phosphate in the cytosol. 1-tetradecanoyl-sn-glycerol 3-phosphate O-acyltransferase (n-C12:0) (EC 2.3.1.51), encoded by WP_072999427.1 or WP_084081255.1.
- CTP + H+ + 1,2-didodecanoyl-sn-glycerol 3-phosphate → CDP-1,2-didodecanoylglycerol + Diphosphate in the cytosol. CDP-diacylglycerol synthetase (n-C12:0) (EC 2.7.7.41), encoded by WP_072996215.1 or WP_072997347.1.
- CDP-1,2-didodecanoylglycerol + L-Serine → CMP + H+ + Phosphatidylserine (didodecanoyl, n-C12:0) in the cytosol. Phosphatidylserine syntase (n-C12:0) (EC 2.7.8.8), encoded by WP_072997888.1.
- H+ + Phosphatidylserine (didodecanoyl, n-C12:0) → CO2 + Phosphatidylethanolamine (didodecanoyl, n-C12:0) in the cytosol. Phosphatidylserine decarboxylase (n-C12:0) (EC 4.1.1.65), encoded by WP_072997348.1.
- Glycerol 3-phosphate + Myristoyl-ACP (n-C14:0ACP) → 1-tetradecanoyl-sn-glycerol 3-phosphate + Acyl carrier protein in the cytosol. Glycerol-3-phosphate acyltransferase (C14:0) (EC 2.3.1.15), no gene assigned.
- 1-tetradecanoyl-sn-glycerol 3-phosphate + Myristoyl-ACP (n-C14:0ACP) → Acyl carrier protein + 1,2-ditetradecanoyl-sn-glycerol 3-phosphate in the cytosol. 1-tetradecanoyl-sn-glycerol 3-phosphate O-acyltransferase (n-C14:0) (EC 2.3.1.51), encoded by WP_072999427.1 or WP_084081255.1.
- CTP + H+ + 1,2-ditetradecanoyl-sn-glycerol 3-phosphate → CDP-1,2-ditetradecanoylglycerol + Diphosphate in the cytosol. CDP-diacylglycerol synthetase (n-C14:0) (EC 2.7.7.41), encoded by WP_072996215.1 or WP_072997347.1.
- CDP-1,2-ditetradecanoylglycerol + L-Serine → CMP + H+ + Phosphatidylserine (ditetradecanoyl, n-C14:0) in the cytosol. Phosphatidylserine syntase (n-C14:0), encoded by WP_072997888.1.
- H+ + Phosphatidylserine (ditetradecanoyl, n-C14:0) → CO2 + Phosphatidylethanolamine (ditetradecanoyl, n-C14:0) in the cytosol. Phosphatidylserine decarboxylase (n-C14:0), encoded by WP_072997348.1.
- Glycerol 3-phosphate + Cis-tetradec-7-enoyl-[acyl-carrier protein] (n-C14:1) → 1-tetradec-7-enoyl-sn-glycerol 3-phosphate + Acyl carrier protein in the cytosol. Glycerol-3-phosphate acyltransferase (C14:1) (EC 2.3.1.15), no gene assigned.
- 1-tetradec-7-enoyl-sn-glycerol 3-phosphate + Cis-tetradec-7-enoyl-[acyl-carrier protein] (n-C14:1) → Acyl carrier protein + 1,2-ditetradec-7-enoyl-sn-glycerol 3-phosphate in the cytosol. 1-tetradec-7-enoyl-sn-glycerol 3-phosphate O-acyltransferase (n-C14:1) (EC 2.3.1.51), encoded by WP_072999427.1 or WP_084081255.1.
- CTP + H+ + 1,2-ditetradec-7-enoyl-sn-glycerol 3-phosphate → CDP-1,2-ditetradec-7-enoylglycerol + Diphosphate in the cytosol. CDP-diacylglycerol synthetase (n-C14:1) (EC 2.7.7.41), encoded by WP_072997347.1.
- CDP-1,2-ditetradec-7-enoylglycerol + L-Serine → CMP + H+ + Phosphatidylserine (ditetradec-7-enoyl, n-C14:1) in the cytosol. Phosphatidylserine syntase (n-C14:1), encoded by WP_072997888.1.
- H+ + Phosphatidylserine (ditetradec-7-enoyl, n-C14:1) → CO2 + Phosphatidylethanolamine (ditetradec-7-enoyl, n-C14:1) in the cytosol. Phosphatidylserine decarboxylase (n-C14:1), encoded by WP_072997348.1.
- Glycerol 3-phosphate + Palmitoyl-ACP (n-C16:0ACP) → 1-hexadecanoyl-sn-glycerol 3-phosphate + Acyl carrier protein in the cytosol. Glycerol-3-phosphate acyltransferase (C16:0) (EC 2.3.1.15), no gene assigned.
- 1-hexadecanoyl-sn-glycerol 3-phosphate + Palmitoyl-ACP (n-C16:0ACP) → Acyl carrier protein + 1,2-dihexadecanoyl-sn-glycerol 3-phosphate in the cytosol. 1-hexadecanoyl-sn-glycerol 3-phosphate O-acyltransferase (n-C16:0) (EC 2.3.1.51), encoded by WP_072999427.1 or WP_084081255.1.
- CTP + H+ + 1,2-dihexadecanoyl-sn-glycerol 3-phosphate → CDP-1,2-dihexadecanoylglycerol + Diphosphate in the cytosol. CDP-diacylglycerol synthetase (n-C16:0) (EC 2.7.7.41), encoded by WP_072996215.1 or WP_072997347.1.
- CDP-1,2-dihexadecanoylglycerol + L-Serine → CMP + H+ + Phosphatidylserine (dihexadecanoyl, n-C16:0) in the cytosol. Phosphatidylserine syntase (n-C16:0) (EC 2.7.8.8), encoded by WP_072997888.1.
- H+ + Phosphatidylserine (dihexadecanoyl, n-C16:0) → CO2 + Phosphatidylethanolamine (dihexadecanoyl, n-C16:0) in the cytosol. Phosphatidylserine decarboxylase (n-C16:0) (EC 4.1.1.65), encoded by WP_072997348.1.
- Glycerol 3-phosphate + Cis-hexadec-9-enoyl-[acyl-carrier protein] (n-C16:1) → 1-hexadec-9-enoyl-sn-glycerol 3-phosphate + Acyl carrier protein in the cytosol. Glycerol-3-phosphate acyltransferase (C16:1) (EC 2.3.1.15), no gene assigned.
- 1-hexadec-9-enoyl-sn-glycerol 3-phosphate + Cis-hexadec-9-enoyl-[acyl-carrier protein] (n-C16:1) → Acyl carrier protein + 1,2-dihexadec-9-enoyl-sn-glycerol 3-phosphate in the cytosol. 1-hexadec-7-enoyl-sn-glycerol 3-phosphate O-acyltransferase (n-C16:1) (EC 2.3.1.51), encoded by WP_072999427.1 or WP_084081255.1.
- Glycerol 3-phosphate + Octadecanoyl-ACP (n-C18:0ACP) → 1-octadecanoyl-sn-glycerol 3-phosphate + Acyl carrier protein in the cytosol. Glycerol-3-phosphate acyltransferase (C18:0) (EC 2.3.1.15), no gene assigned.
- 1-octadecanoyl-sn-glycerol 3-phosphate + Octadecanoyl-ACP (n-C18:0ACP) → Acyl carrier protein + 1,2-dioctadecanoyl-sn-glycerol 3-phosphate in the cytosol. 1-octadecanoyl-sn-glycerol 3-phosphate O-acyltransferase (n-C18:0) (EC 2.3.1.51), encoded by WP_072999427.1 or WP_084081255.1.
- CTP + H+ + 1,2-dioctadecanoyl-sn-glycerol 3-phosphate → CDP-1,2-dioctadecanoylglycerol + Diphosphate in the cytosol. CDP-diacylglycerol synthetase (n-C18:0) (EC 2.7.7.41), encoded by WP_072996215.1 or WP_072997347.1.
- CDP-1,2-dioctadecanoylglycerol + L-Serine → CMP + H+ + Phosphatidylserine (dioctadecanoyl, n-C18:0) in the cytosol. Phosphatidylserine syntase (n-C18:0) (EC 2.7.8.8), encoded by WP_072997888.1.
- H+ + Phosphatidylserine (dioctadecanoyl, n-C18:0) → CO2 + Phosphatidylethanolamine (dioctadecanoyl, n-C18:0) in the cytosol. Phosphatidylserine decarboxylase (n-C18:0) (EC 4.1.1.65), encoded by WP_072997348.1.
- Glycerol 3-phosphate + Cis-octadec-11-enoyl-[acyl-carrier protein] (n-C18:1) → 1-octadec-11-enoyl-sn-glycerol 3-phosphate + Acyl carrier protein in the cytosol. Glycerol-3-phosphate acyltransferase (C18:1) (EC 2.3.1.15), no gene assigned.
- 1-octadec-11-enoyl-sn-glycerol 3-phosphate + Cis-octadec-11-enoyl-[acyl-carrier protein] (n-C18:1) → Acyl carrier protein + 1,2-dioctadec-11-enoyl-sn-glycerol 3-phosphate in the cytosol. 1-octadec-7-enoyl-sn-glycerol 3-phosphate O-acyltransferase (n-C18:1) (EC 2.3.1.51), encoded by WP_072999427.1 or WP_084081255.1.
- Glycerol 3-phosphate + NAD+ ⇌ Dihydroxyacetone phosphate + H+ + NADH in the cytosol. Glycerol-3-phosphate dehydrogenase (NAD) (EC 1.1.1.94), encoded by WP_072996819.1.
- 2-Acyl-sn-glycero-3-phosphoglycerol (n-C14:0) + ATP + Tetradecanoate (n-C14:0) → AMP + Phosphatidylglycerol (ditetradecanoyl, n-C14:0) + Diphosphate in the cytosol. 2-acyl-glycerophospho-glycerol acyltransferase (n-C14:0), no gene assigned.
- 2-Acyl-sn-glycero-3-phosphoethanolamine (n-C14:1) + H2O → Sn-Glycero-3-phosphoethanolamine + H+ + Tetradecenoate (n-C14:1) in the cytosol. Lysophospholipase L2 (2-acylglycerophosphoethanolamine, n-C14:1), no gene assigned.
- 2-Acyl-sn-glycero-3-phosphoglycerol (n-C14:1) + ATP + Tetradecenoate (n-C14:1) → AMP + Phosphatidylglycerol (ditetradec-7-enoyl, n-C14:1) + Diphosphate in the cytosol. 2-acyl-glycerophospho-glycerol acyltransferase (n-C14:1), no gene assigned.
- 2-Acyl-sn-glycero-3-phosphoethanolamine (n-C18:0) + H2O → Sn-Glycero-3-phosphoethanolamine + H+ + Octadecanoate (n-C18:0) in the cytosol. Lysophospholipase L2 (2-acylglycerophosphoethanolamine, n-C18:0) (EC 3.1.1.5), no gene assigned.
- 2-Acyl-sn-glycero-3-phosphoglycerol (n-C18:0) + ATP + Octadecanoate (n-C18:0) → AMP + Phosphatidylglycerol (dioctadecanoyl, n-C18:0) + Diphosphate in the cytosol. 2-acyl-glycerophospho-glycerol acyltransferase (n-C18:0), no gene assigned.
- 2-Acyl-sn-glycero-3-phosphoglycerol (n-C16:1) + H2O → Glycerophosphoglycerol + H+ + Hexadecenoate (n-C16:1) in the cytosol. Lysophospholipase L2 (2-acylglycerophosphoglycerol, n-C16:1), no gene assigned.
- Glycerophosphoglycerol + H2O → Glycerol + Glycerol 3-phosphate + H+ in the cytosol. Glycerophosphodiester phosphodiesterase (Glycerophosphoglycerol) (EC 3.1.4.46), encoded by WP_072998381.1.
- 2-Acyl-sn-glycero-3-phosphoglycerol (n-C18:1) + H2O → Glycerophosphoglycerol + H+ + Octadecenoate (n-C18:1) in the cytosol. Lysophospholipase L2 (2-acylglycerophosphoglycerol, n-C18:1), no gene assigned.
- H2O + 1,2-dihexadec-9-enoyl-sn-glycerol 3-phosphate → 1,2-Diacyl-sn-glycerol (dihexadec-9-enoyl, n-C16:1) + Phosphate in the periplasm. Phosphatidate phosphatase (periplasmic, n-C16:1), no gene assigned.
- H2O + 1,2-dioctadec-11-enoyl-sn-glycerol 3-phosphate → 1,2-Diacyl-sn-glycerol (dioctadec-11-enoyl, n-C18:1) + Phosphate in the periplasm. Phosphatidate phosphatase (periplasmic, n-C18:1), no gene assigned.
- H2O + Phosphatidylglycerophosphate (dihexadec-9-enoyl, n-C16:1) → Phosphatidylglycerol (dihexadec-9-enoyl, n-C16:1) + Phosphate in the periplasm. Phosphatidylglycerol phosphate phosphatase (periplasm, n-C16:1) (EC 3.1.3.27), no gene assigned.
- H2O + Phosphatidylglycerol (dihexadec-9-enoyl, n-C16:1) → 2-Acyl-sn-glycero-3-phosphoglycerol (n-C16:1) + H+ + Hexadecenoate (n-C16:1) in the periplasm. Phospholipase A1 (phosphatidylglycerol, n-C16:1) (periplasm), no gene assigned.
- H2O + Phosphatidylglycerophosphate (dioctadec-11-enoyl, n-C18:1) → Phosphatidylglycerol (dioctadec-11-enoyl, n-C18:1) + Phosphate in the periplasm. Phosphatidylglycerol phosphate phosphatase (periplasm, n-C18:1) (EC 3.1.3.27), no gene assigned.
- H2O + Phosphatidylglycerol (dioctadec-11-enoyl, n-C18:1) → 2-Acyl-sn-glycero-3-phosphoglycerol (n-C18:1) + H+ + Octadecenoate (n-C18:1) in the periplasm. Phospholipase A1 (phosphatidylglycerol, n-C18:1) (periplasm), no gene assigned.
- H2O + Phosphatidylethanolamine (ditetradecanoyl, n-C14:0) → 2-Acyl-sn-glycero-3-phosphoethanolamine (n-C14:0) + H+ + Tetradecanoate (n-C14:0) in the periplasm. Phospholipase A1 (phosphatidylethanolamine, n-C14:0) (periplasm), no gene assigned.
- H2O + Phosphatidylethanolamine (ditetradec-7-enoyl, n-C14:1) → 2-Acyl-sn-glycero-3-phosphoethanolamine (n-C14:1) + H+ + Tetradecenoate (n-C14:1) in the periplasm. Phospholipase A1 (phosphatidylethanolamine, n-C14:1) (periplasm), no gene assigned.
- H2O + Phosphatidylethanolamine (dioctadecanoyl, n-C18:0) → 2-Acyl-sn-glycero-3-phosphoethanolamine (n-C18:0) + H+ + Octadecanoate (n-C18:0) in the periplasm. Phospholipase A1 (phosphatidylethanolamine, n-C18:0) (periplasm) (EC 3.1.1.32), no gene assigned.
- H2O + Phosphatidylglycerol (didodecanoyl, n-C12:0) → 2-Acyl-sn-glycero-3-phosphoglycerol (n-C12:0) + Dodecanoate (n-C12:0) + H+ in the periplasm. Phospholipase A1 (phosphatidylglycerol, n-C12:0) (periplasm), no gene assigned.
- H2O + Phosphatidylglycerol (ditetradecanoyl, n-C14:0) → 2-Acyl-sn-glycero-3-phosphoglycerol (n-C14:0) + H+ + Tetradecanoate (n-C14:0) in the periplasm. Phospholipase A1 (phosphatidylglycerol, n-C14:0) (periplasm), no gene assigned.
- H2O + Phosphatidylglycerol (ditetradec-7-enoyl, n-C14:1) → 2-Acyl-sn-glycero-3-phosphoglycerol (n-C14:1) + H+ + Tetradecenoate (n-C14:1) in the periplasm. Phospholipase A1 (phosphatidylglycerol, n-C14:1) (periplasm), no gene assigned.
- H2O + Phosphatidylglycerol (dihexadecanoyl, n-C16:0) → 2-Acyl-sn-glycero-3-phosphoglycerol (n-C16:0) + H+ + Hexadecanoate (n-C16:0) in the periplasm. Phospholipase A1 (phosphatidylglycerol, n-C16:0) (periplasm), no gene assigned.
- H2O + Phosphatidylglycerol (dioctadecanoyl, n-C18:0) → 2-Acyl-sn-glycero-3-phosphoglycerol (n-C18:0) + H+ + Octadecanoate (n-C18:0) in the periplasm. Phospholipase A1 (phosphatidylglycerol, n-C18:0) (periplasm), no gene assigned.
- H2O + Phosphatidylethanolamine (didodecanoyl, n-C12:0) → 1-Acyl-sn-glycero-3-phosphoethanolamine (n-C12:0) + Dodecanoate (n-C12:0) + H+ in the periplasm. Phospholipase A2 (phosphatidylethanolamine, n-C12:0) (periplasm), no gene assigned.
- 1-Acyl-sn-glycero-3-phosphoethanolamine (n-C12:0) + H2O → Dodecanoate (n-C12:0) + Sn-Glycero-3-phosphoethanolamine + H+ in the periplasm. Lysophospholipase L1 (2-acylglycerophosphoethanolamine, n-C12:0) (periplasm), no gene assigned.
- H2O + Phosphatidylethanolamine (dihexadecanoyl, n-C16:0) → 1-Acyl-sn-glycero-3-phosphoethanolamine (n-C16:0) + H+ + Hexadecanoate (n-C16:0) in the periplasm. Phospholipase A2 (phosphatidylethanolamine, n-C16:0) (periplasm), no gene assigned.
- 1-Acyl-sn-glycero-3-phosphoethanolamine (n-C16:0) + H2O → Sn-Glycero-3-phosphoethanolamine + H+ + Hexadecanoate (n-C16:0) in the periplasm. Lysophospholipase L1 (2-acylglycerophosphoethanolamine, n-C16:0) (periplasm), no gene assigned.
- 5 H+ + 3 NADH + Sulfite → 3 H2O + Hydrogen sulfide + 3 NAD+ in the cytosol. Sulfite reductase, no gene assigned.